One subsystem of AGORA2 Lachnospiraceae nov ERR1022308, a genome-scale metabolic model of Lachnospiraceae nov ERR1022308, version 2.01: 141 reactions and 27 genes (part 1 of 2).
Reactions are grouped by the subsystem they have in other AGORA2 strains.

- 1,2-Dianteisoheptadecanoyl-sn-glycerol + UDPglucose <-> H+ + Monoglucosyl-1,2 dianteisoheptadecanoylglycerol + UDP in the cytoplasm. anteisoheptadecanoyl-UDP-glucosyltransferase (monoglucosyl), encoded by ERR1022308.contigs.RAST.CDS.1300.
- Monoglucosyl-1,2 dianteisoheptadecanoylglycerol + UDPglucose <-> Diglucosyl-1,2 dianteisoheptadecanoylglycerol + H+ + UDP in the cytoplasm. anteisoheptadecanoyl-UDP-glucosyltransferase (diglucosyl), encoded by ERR1022308.contigs.RAST.CDS.1300.
- 14-methyl-hexa-decanoyl-ACP + CoA <-> acyl carrier protein + fa12coa,Anteiso-C17:0 CoA Anteisoheptadecanoyl-CoA in the cytoplasm. 14-methyl-hexa-decanoyl-ACP[acyl-carrier-protein] transferase (EC 2.3.1.180), encoded by ERR1022308.contigs.RAST.CDS.1031.
- 2-methylbutanoyl-CoA(4-) + acyl carrier protein <-> 2-methylbutanoyl-ACP,2-methylbutyryl-ACP + CoA in the cytoplasm. 2-methylbutanoyl-CoA[acyl-carrier-protein] transferase (EC 2.3.1.180), encoded by ERR1022308.contigs.RAST.CDS.1031.
- 12-methyl-tetra-decanoyl-ACP + CoA <-> acyl carrier protein + fa4coa,Anteiso-C15:0 CoA Anteisopentadecanoyl-CoA in the cytoplasm. 12-methyl-tetra-decanoyl-ACP[acyl-carrier-protein] transferase (EC 2.3.1.180), encoded by ERR1022308.contigs.RAST.CDS.1031.
- acyl carrier protein + isobutyryl-CoA(4-) <-> 2-methylpropionyl-ACP,isobutyryl-ACP + CoA in the cytoplasm. 2-methylpropionyl-CoA[acyl-carrier-protein] transferase (EC 2.3.1.180), encoded by ERR1022308.contigs.RAST.CDS.1031.
- 14-methyl-pentadecanoyl-ACP + CoA <-> acyl carrier protein + fa6coa,Iso-C16:0 CoA Isohexadecanoyl-CoA in the cytoplasm. 14-methyl-pentadecanoyl-ACP[acyl-carrier-protein] transferase (EC 2.3.1.180), encoded by ERR1022308.contigs.RAST.CDS.1031.
- 15-methyl-hexa-decanoyl-ACP + CoA <-> acyl carrier protein + fa11coa, Iso-C17:0 CoA Isoheptadecanoyl-CoA in the cytoplasm. 15-methyl-hexa-decanoyl-ACP[acyl-carrier-protein] transferase (EC 2.3.1.180), encoded by ERR1022308.contigs.RAST.CDS.1031.
- 13-methyl-tetra-decanoyl-ACP + CoA <-> acyl carrier protein + fa3coa,Iso-C15:0 CoA Isopentadecanoyl-CoA in the cytoplasm. 13-methyl-tetra-decanoyl-ACP[acyl-carrier-protein] transferase (EC 2.3.1.180), encoded by ERR1022308.contigs.RAST.CDS.1031.
- 12-methyl-tridecanoyl-ACP + CoA <-> acyl carrier protein + fa1coa,Iso-C14:0 CoA Isotetradecanoyl-CoA in the cytoplasm. 12-methyl-tridecanoyl-ACP[acyl-carrier-protein] transferase (EC 2.3.1.180), encoded by ERR1022308.contigs.RAST.CDS.1031.
- acyl carrier protein + Isovaleryl-CoA <-> 3-methylbutanoyl-ACP,isovaleryl-ACP + CoA in the cytoplasm. 3-methylbutanoyl-CoA[acyl-carrier-protein] transferase (EC 2.3.1.180), encoded by ERR1022308.contigs.RAST.CDS.1031.
- CoA + Palmitoyl-ACP (n-C16:0ACP) <-> acyl carrier protein + Palmitoyl-CoA (n-C16:0CoA) in the cytoplasm. hexadecanoyl-ACP[acyl-carrier-protein] transferase (EC 2.3.1.180), encoded by ERR1022308.contigs.RAST.CDS.1031.
- CoA + Octadecanoyl-ACP (n-C18:0ACP) <-> acyl carrier protein + Stearoyl-CoA (n-C18:0CoA) in the cytoplasm. stearyl-ACP[acyl-carrier-protein] transferase (EC 2.3.1.180), encoded by ERR1022308.contigs.RAST.CDS.1031.
- CoA + Myristoyl-ACP (n-C14:0ACP) <-> acyl carrier protein + Tetradecanoyl-CoA (n-C14:0CoA) in the cytoplasm. tetradecanoyl-ACP[acyl-carrier-protein] transferase (EC 2.3.1.180), encoded by ERR1022308.contigs.RAST.CDS.1031.
- 1-tetradecanoyl-sn-glycerol 3-phosphate + Tetradecanoyl-CoA (n-C14:0CoA) -> CoA + 1,2-ditetradecanoyl-sn-glycerol 3-phosphate in the cytoplasm. myristoyl-1-acylglycerol-3-phosphate O-acyltransferase (EC 2.3.1.51), encoded by ERR1022308.contigs.RAST.CDS.3233 or ERR1022308.contigs.RAST.CDS.3860.
- CTP + H+ + 1,2-ditetradecanoyl-sn-glycerol 3-phosphate -> CDP-1,2-ditetradecanoylglycerol + Diphosphate in the cytoplasm. CDP-diacylglycerol synthetase (n-C14:0) (EC 2.7.7.41), encoded by ERR1022308.contigs.RAST.CDS.5762.
- CDP-1,2-ditetradecanoylglycerol + Glycerol 3-phosphate -> CMP + H+ + Phosphatidylglycerophosphate (ditetradecanoyl, n-C14:0) in the cytoplasm. Phosphatidylglycerol synthase (n-C14:0) (EC 2.7.8.5), encoded by ERR1022308.contigs.RAST.CDS.5894 or ERR1022308.contigs.RAST.CDS.3519.
- 1-octadecanoyl-sn-glycerol 3-phosphate + Stearoyl-CoA (n-C18:0CoA) -> CoA + 1,2-dioctadecanoyl-sn-glycerol 3-phosphate in the cytoplasm. stearoyl-1-acylglycerol-3-phosphate O-acyltransferase (EC 2.3.1.51), encoded by ERR1022308.contigs.RAST.CDS.3233 or ERR1022308.contigs.RAST.CDS.3860.
- CTP + H+ + 1,2-dioctadecanoyl-sn-glycerol 3-phosphate -> CDP-1,2-dioctadecanoylglycerol + Diphosphate in the cytoplasm. CDP-diacylglycerol synthetase (n-C18:0) (EC 2.7.7.41), encoded by ERR1022308.contigs.RAST.CDS.5762.
- CDP-1,2-dioctadecanoylglycerol + Glycerol 3-phosphate -> CMP + H+ + Phosphatidylglycerophosphate (dioctadecanoyl, n-C18:0) in the cytoplasm. Phosphatidylglycerol synthase (n-C18:0) (EC 2.7.8.5), encoded by ERR1022308.contigs.RAST.CDS.5894 or ERR1022308.contigs.RAST.CDS.3519.
- H2O + Phosphatidylglycerophosphate (dioctadecanoyl, n-C18:0) -> Phosphatidylglycerol (dioctadecanoyl, n-C18:0) + phosphate in the cytoplasm. phosphatidylglycerol phosphate phosphatase (n-C18:0) (EC 3.1.3.27), no gene assigned.
- 2 Phosphatidylglycerol (dioctadecanoyl, n-C18:0) <-> cardiolipin (tetraoctadecanoyl, n-C18:0) + Glycerol in the cytoplasm. stearoyl-cardiolipin synthase (EC 2.7.8.-), encoded by ERR1022308.contigs.RAST.CDS.3858 or ERR1022308.contigs.RAST.CDS.1245.
- 2 Phosphatidylglycerol (ditetradecanoyl, n-C14:0) <-> cardiolipin (tetratetradecanoyl, n-C14:0) + Glycerol in the cytoplasm. myristoyl-cardiolipin synthase (EC 2.7.8.-), encoded by ERR1022308.contigs.RAST.CDS.1245 or ERR1022308.contigs.RAST.CDS.3858.
- 2 Phosphatidylglycerol (dihexadecanoyl, n-C16:0) <-> cardiolipin (tetrahexadecanoyl, n-C16:0) + Glycerol in the cytoplasm. palmitoyl-cardiolipin synthase (EC 2.7.8.-), encoded by ERR1022308.contigs.RAST.CDS.1245 or ERR1022308.contigs.RAST.CDS.3858.
- 2 Phosphatidylglycerol (12-methyl-tetradecanoyl, anteiso-C15) <-> cardiolipin (12-methyl-tetradecanoyl, anteiso-C15) + Glycerol in the cytoplasm. anteisopentadecanoyl-cardiolipin synthase (EC 2.7.8.-), encoded by ERR1022308.contigs.RAST.CDS.3858 or ERR1022308.contigs.RAST.CDS.1245.
- 2 Phosphatidylglycerol (14-methyl-hexadecanoyl, anteiso-C17) <-> cardiolipin (14-methyl-hexadecanoyl, anteiso-C17) + Glycerol in the cytoplasm. anteisoheptadecanoyl-cardiolipin synthase (EC 2.7.8.-), encoded by ERR1022308.contigs.RAST.CDS.3858 or ERR1022308.contigs.RAST.CDS.1245.
- 2 Phosphatidylglycerol (12-methyltridecanoyl, iso-C14) <-> cardiolipin (12-methyl-tridecanoyl, iso-C14) + Glycerol in the cytoplasm. isotetradecanoyl-cardiolipin synthase (EC 2.7.8.-), encoded by ERR1022308.contigs.RAST.CDS.1245 or ERR1022308.contigs.RAST.CDS.3858.
- 2 Phosphatidylglycerol (13-methyltetradecanoyl, iso-C15) <-> cardiolipin (13-methyl-tetradecanoyl, iso-C15) + Glycerol in the cytoplasm. isopentadecanoyl-cardiolipin synthase (EC 2.7.8.-), encoded by ERR1022308.contigs.RAST.CDS.3858 or ERR1022308.contigs.RAST.CDS.1245.
- 2 Phosphatidylglycerol (14-methylpentadecanoyl, iso-C16) <-> cardiolipin (14-methyl-pentadecanoyl, iso-C16) + Glycerol in the cytoplasm. isohexadecanoyl-cardiolipin synthase (EC 2.7.8.-), encoded by ERR1022308.contigs.RAST.CDS.1245 or ERR1022308.contigs.RAST.CDS.3858.
- 2 Phosphatidylglycerol (15-methyl-hexadecanoyl, iso-C17) <-> cardiolipin (15-methyl-hexadecanoyl, iso-C17) + Glycerol in the cytoplasm. isoheptadecanoyl-cardiolipin synthase (EC 2.7.8.-), encoded by ERR1022308.contigs.RAST.CDS.3858 or ERR1022308.contigs.RAST.CDS.1245.
- Glycerol + NAD+ -> glycerone + H+ + NADH in the cytoplasm. Glycerol dehydrogenase (EC 1.1.1.6), encoded by ERR1022308.contigs.RAST.CDS.4647.
- ATP + glycerone -> ADP + Dihydroxyacetone phosphate + H+ in the cytoplasm. dihydroxyacetone kinase (EC 2.7.1.29), encoded by ERR1022308.contigs.RAST.CDS.2576 or ERR1022308.contigs.RAST.CDS.2575 or ERR1022308.contigs.RAST.CDS.6352.
- Dihydroxyacetone phosphate + H2O -> glycerone + phosphate in the cytoplasm. Alkaline Phosphatase (EC 3.1.3.1), encoded by ERR1022308.contigs.RAST.CDS.1765.
- Glycerol 3-phosphate + NAD+ <-> Dihydroxyacetone phosphate + H+ + NADH in the cytoplasm. Glycerol-3-Phosphate Dehydrogenase (NAD) (EC 1.1.1.94), encoded by ERR1022308.contigs.RAST.CDS.6073.
- ATP + Glycerol -> ADP + Glycerol 3-phosphate + H+ in the cytoplasm. Glycerol Kinase (EC 2.7.1.30), encoded by ERR1022308.contigs.RAST.CDS.553 or ERR1022308.contigs.RAST.CDS.4568.
- Dodecanoyl-ACP (n-C12:0ACP) + Glycerol 3-phosphate -> 1-acyl-sn-glycerol 3-phosphate(2-) + acyl carrier protein in the cytoplasm. glycerol-3-phosphate acyltransferase (C12:0) (EC 2.3.1.15), encoded by ERR1022308.contigs.RAST.CDS.5866 and ERR1022308.contigs.RAST.CDS.6074.
- 1-acyl-sn-glycerol 3-phosphate(2-) + Dodecanoyl-ACP (n-C12:0ACP) -> acyl carrier protein + 1,2-didodecanoyl-sn-glycerol 3-phosphate in the cytoplasm. 1-tetradecanoyl-sn-glycerol 3-phosphate O-acyltransferase (n-C12:0) (EC 2.3.1.51), encoded by ERR1022308.contigs.RAST.CDS.3233 or ERR1022308.contigs.RAST.CDS.3860.
- CTP + H+ + 1,2-didodecanoyl-sn-glycerol 3-phosphate -> CDP-1,2-didodecanoylglycerol + Diphosphate in the cytoplasm. CDP-diacylglycerol synthetase (n-C12:0) (EC 2.7.7.41), encoded by ERR1022308.contigs.RAST.CDS.5762.
- CDP-1,2-didodecanoylglycerol + Glycerol 3-phosphate -> CMP + H+ + Phosphatidylglycerophosphate (didodecanoyl, n-C12:0) in the cytoplasm. Phosphatidylglycerol synthase (n-C12:0) (EC 2.7.8.5), encoded by ERR1022308.contigs.RAST.CDS.3519 or ERR1022308.contigs.RAST.CDS.5894.
- 1-acyl-sn-glycerol 3-phosphate(2-) + H2O -> laurate + Glycerol 3-phosphate + H+ in the cytoplasm. Lysophospholipase L1 (2-acylglycerophosphotidate, n-C12:0) (EC 3.1.1.5), encoded by ERR1022308.contigs.RAST.CDS.2709 or ERR1022308.contigs.RAST.CDS.5745.
- Glycerol 3-phosphate + Myristoyl-ACP (n-C14:0ACP) -> 1-tetradecanoyl-sn-glycerol 3-phosphate + acyl carrier protein in the cytoplasm. glycerol-3-phosphate acyltransferase (C14:0) (EC 2.3.1.15), encoded by ERR1022308.contigs.RAST.CDS.6074 and ERR1022308.contigs.RAST.CDS.5866.
- 1-tetradecanoyl-sn-glycerol 3-phosphate + Myristoyl-ACP (n-C14:0ACP) -> acyl carrier protein + 1,2-ditetradecanoyl-sn-glycerol 3-phosphate in the cytoplasm. 1-tetradecanoyl-sn-glycerol 3-phosphate O-acyltransferase (n-C14:0) (EC 2.3.1.51), encoded by ERR1022308.contigs.RAST.CDS.3860 or ERR1022308.contigs.RAST.CDS.3233.
- 1-tetradecanoyl-sn-glycerol 3-phosphate + H2O -> Glycerol 3-phosphate + H+ + tetradecanoate (n-C14:0) in the cytoplasm. Lysophospholipase L1 (2-acylglycerophosphotidate, n-C14:0) (EC 3.1.1.5), encoded by ERR1022308.contigs.RAST.CDS.2709 or ERR1022308.contigs.RAST.CDS.5745.
- Glycerol 3-phosphate + cis-tetradec-7-enoyl-[acyl-carrier protein] (n-C14:1) -> 1-tetradec-7-enoyl-sn-glycerol 3-phosphate + acyl carrier protein in the cytoplasm. glycerol-3-phosphate acyltransferase (C14:1) (EC 2.3.1.15), encoded by ERR1022308.contigs.RAST.CDS.6074 and ERR1022308.contigs.RAST.CDS.5866.
- 1-tetradec-7-enoyl-sn-glycerol 3-phosphate + cis-tetradec-7-enoyl-[acyl-carrier protein] (n-C14:1) -> acyl carrier protein + 1,2-ditetradec-7-enoyl-sn-glycerol 3-phosphate in the cytoplasm. 1-tetradec-7-enoyl-sn-glycerol 3-phosphate O-acyltransferase (n-C14:1) (EC 2.3.1.51), encoded by ERR1022308.contigs.RAST.CDS.3860 or ERR1022308.contigs.RAST.CDS.3233.
- CTP + H+ + 1,2-ditetradec-7-enoyl-sn-glycerol 3-phosphate -> CDP-1,2-ditetradec-7-enoylglycerol + Diphosphate in the cytoplasm. CDP-diacylglycerol synthetase (n-C14:1) (EC 2.7.7.41), encoded by ERR1022308.contigs.RAST.CDS.5762.
- CDP-1,2-ditetradec-7-enoylglycerol + Glycerol 3-phosphate -> CMP + H+ + Phosphatidylglycerophosphate (ditetradec-7-enoyl, n-C14:1) in the cytoplasm. Phosphatidylglycerol synthase (n-C14:1) (EC 2.7.8.5), encoded by ERR1022308.contigs.RAST.CDS.3519 or ERR1022308.contigs.RAST.CDS.5894.
- 1-tetradec-7-enoyl-sn-glycerol 3-phosphate + H2O -> Glycerol 3-phosphate + H+ + tetradecenoate (n-C14:1) in the cytoplasm. Lysophospholipase L1 (2-acylglycerophosphotidate, n-C14:1) (EC 3.1.1.5), encoded by ERR1022308.contigs.RAST.CDS.2709 or ERR1022308.contigs.RAST.CDS.5745.
- Glycerol 3-phosphate + Palmitoyl-ACP (n-C16:0ACP) -> 1-hexadecanoyl-sn-glycerol 3-phosphate + acyl carrier protein in the cytoplasm. glycerol-3-phosphate acyltransferase (C16:0) (EC 2.3.1.15), encoded by ERR1022308.contigs.RAST.CDS.5866 and ERR1022308.contigs.RAST.CDS.6074.
- 1-hexadecanoyl-sn-glycerol 3-phosphate + Palmitoyl-CoA (n-C16:0CoA) -> CoA + 1,2-dihexadecanoyl-sn-glycerol 3-phosphate in the cytoplasm. palmitoyl-1-acylglycerol-3-phosphate O-acyltransferase (EC 2.3.1.51), encoded by ERR1022308.contigs.RAST.CDS.3233 or ERR1022308.contigs.RAST.CDS.3860.
- CTP + H+ + 1,2-dihexadecanoyl-sn-glycerol 3-phosphate -> CDP-1,2-dihexadecanoylglycerol + Diphosphate in the cytoplasm. CDP-diacylglycerol synthetase (n-C16:0) (EC 2.7.7.41), encoded by ERR1022308.contigs.RAST.CDS.5762.
- CDP-1,2-dihexadecanoylglycerol + Glycerol 3-phosphate -> CMP + H+ + Phosphatidylglycerophosphate (dihexadecanoyl, n-C16:0) in the cytoplasm. Phosphatidylglycerol synthase (n-C16:0) (EC 2.7.8.5), encoded by ERR1022308.contigs.RAST.CDS.5894 or ERR1022308.contigs.RAST.CDS.3519.
- 1-hexadecanoyl-sn-glycerol 3-phosphate + Palmitoyl-ACP (n-C16:0ACP) -> acyl carrier protein + 1,2-dihexadecanoyl-sn-glycerol 3-phosphate in the cytoplasm. 1-hexadecanoyl-sn-glycerol 3-phosphate O-acyltransferase (n-C16:0) (EC 2.3.1.51), encoded by ERR1022308.contigs.RAST.CDS.3860 or ERR1022308.contigs.RAST.CDS.3233.
- 1-hexadecanoyl-sn-glycerol 3-phosphate + H2O -> Glycerol 3-phosphate + H+ + Hexadecanoate (n-C16:0) in the cytoplasm. Lysophospholipase L1 (2-acylglycerophosphotidate, n-C16:0) (EC 3.1.1.5), encoded by ERR1022308.contigs.RAST.CDS.2709 or ERR1022308.contigs.RAST.CDS.5745.
- Glycerol 3-phosphate + cis-hexadec-9-enoyl-[acyl-carrier protein] (n-C16:1) -> 1-hexadec-9-enoyl-sn-glycerol 3-phosphate + acyl carrier protein in the cytoplasm. glycerol-3-phosphate acyltransferase (C16:1) (EC 2.3.1.15), encoded by ERR1022308.contigs.RAST.CDS.6074 and ERR1022308.contigs.RAST.CDS.5866.
- 1-hexadec-9-enoyl-sn-glycerol 3-phosphate + cis-hexadec-9-enoyl-[acyl-carrier protein] (n-C16:1) -> acyl carrier protein + 1,2-dihexadec-9-enoyl-sn-glycerol 3-phosphate in the cytoplasm. 1-hexadec-7-enoyl-sn-glycerol 3-phosphate O-acyltransferase (n-C16:1) (EC 2.3.1.51), encoded by ERR1022308.contigs.RAST.CDS.3233 or ERR1022308.contigs.RAST.CDS.3860.
- CTP + H+ + 1,2-dihexadec-9-enoyl-sn-glycerol 3-phosphate -> CDP-1,2-dihexadec-9-enoylglycerol + Diphosphate in the cytoplasm. CDP-diacylglycerol synthetase (n-C16:1) (EC 2.7.7.41), encoded by ERR1022308.contigs.RAST.CDS.5762.
- CDP-1,2-dihexadec-9-enoylglycerol + Glycerol 3-phosphate -> CMP + H+ + Phosphatidylglycerophosphate (dihexadec-9-enoyl, n-C16:1) in the cytoplasm. Phosphatidylglycerol synthase (n-C16:1) (EC 2.7.8.5), encoded by ERR1022308.contigs.RAST.CDS.5894 or ERR1022308.contigs.RAST.CDS.3519.
- 1-hexadec-9-enoyl-sn-glycerol 3-phosphate + H2O -> Glycerol 3-phosphate + H+ + Hexadecenoate (n-C16:1) in the cytoplasm. Lysophospholipase L1 (2-acylglycerophosphotidate, n-C16:1) (EC 3.1.1.5), encoded by ERR1022308.contigs.RAST.CDS.2709 or ERR1022308.contigs.RAST.CDS.5745.
- Glycerol 3-phosphate + Octadecanoyl-ACP (n-C18:0ACP) -> 1-octadecanoyl-sn-glycerol 3-phosphate + acyl carrier protein in the cytoplasm. glycerol-3-phosphate acyltransferase (C18:0) (EC 2.3.1.15), encoded by ERR1022308.contigs.RAST.CDS.5866 and ERR1022308.contigs.RAST.CDS.6074.
- 1-octadecanoyl-sn-glycerol 3-phosphate + Octadecanoyl-ACP (n-C18:0ACP) -> acyl carrier protein + 1,2-dioctadecanoyl-sn-glycerol 3-phosphate in the cytoplasm. 1-octadecanoyl-sn-glycerol 3-phosphate O-acyltransferase (n-C18:0) (EC 2.3.1.51), encoded by ERR1022308.contigs.RAST.CDS.3860 or ERR1022308.contigs.RAST.CDS.3233.
- 1-octadecanoyl-sn-glycerol 3-phosphate + H2O -> Glycerol 3-phosphate + H+ + octadecanoate (n-C18:0) in the cytoplasm. Lysophospholipase L1 (2-acylglycerophosphotidate, n-C18:0) (EC 3.1.1.5), encoded by ERR1022308.contigs.RAST.CDS.2709 or ERR1022308.contigs.RAST.CDS.5745.
- Glycerol 3-phosphate + cis-octadec-11-enoyl-[acyl-carrier protein] (n-C18:1) -> 1-octadec-11-enoyl-sn-glycerol 3-phosphate + acyl carrier protein in the cytoplasm. glycerol-3-phosphate acyltransferase (C18:1) (EC 2.3.1.15), encoded by ERR1022308.contigs.RAST.CDS.5866 and ERR1022308.contigs.RAST.CDS.6074.
- 1-octadec-11-enoyl-sn-glycerol 3-phosphate + cis-octadec-11-enoyl-[acyl-carrier protein] (n-C18:1) -> acyl carrier protein + 1,2-dioctadec-11-enoyl-sn-glycerol 3-phosphate in the cytoplasm. 1-octadec-7-enoyl-sn-glycerol 3-phosphate O-acyltransferase (n-C18:1) (EC 2.3.1.51), encoded by ERR1022308.contigs.RAST.CDS.3233 or ERR1022308.contigs.RAST.CDS.3860.
- CTP + H+ + 1,2-dioctadec-11-enoyl-sn-glycerol 3-phosphate -> CDP-1,2-dioctadec-11-enoylglycerol + Diphosphate in the cytoplasm. CDP-diacylglycerol synthetase (n-C18:1) (EC 2.7.7.41), encoded by ERR1022308.contigs.RAST.CDS.5762.
- CDP-1,2-dioctadec-11-enoylglycerol + Glycerol 3-phosphate -> CMP + H+ + Phosphatidylglycerophosphate (dioctadec-11-enoyl, n-C18:1) in the cytoplasm. Phosphatidylglycerol synthase (n-C18:1) (EC 2.7.8.5), encoded by ERR1022308.contigs.RAST.CDS.3519 or ERR1022308.contigs.RAST.CDS.5894.
- 1-octadec-11-enoyl-sn-glycerol 3-phosphate + H2O -> Glycerol 3-phosphate + H+ + octadecenoate (n-C18:1) in the cytoplasm. Lysophospholipase L1 (2-acylglycerophosphotidate, n-C18:1) (EC 3.1.1.5), encoded by ERR1022308.contigs.RAST.CDS.2709 or ERR1022308.contigs.RAST.CDS.5745.
- fa4coa,Anteiso-C15:0 CoA Anteisopentadecanoyl-CoA + Glycerol 3-phosphate + H+ -> 1-anteisopentadecanoyl-sn-glycerol 3-phosphate (12-methyl-tetradecanoyl, anteiso-C15) + CoA in the cytoplasm. anteisopentadecanoyl-glycerol-3-phosphate O-acyltransferase (EC 2.3.1.15), encoded by ERR1022308.contigs.RAST.CDS.5866 and ERR1022308.contigs.RAST.CDS.6074.
- 1-anteisopentadecanoyl-sn-glycerol 3-phosphate (12-methyl-tetradecanoyl, anteiso-C15) + fa4coa,Anteiso-C15:0 CoA Anteisopentadecanoyl-CoA -> CoA + H+ + 1,2-dianteisopentadecanoyl-sn-glycerol 3-phosphate (12-methyl-tetradecanoyl, anteiso-C15) in the cytoplasm. anteisopentadecanoyl-1-acylglycerol-3-phosphate O-acyltransferase (EC 2.3.1.51), encoded by ERR1022308.contigs.RAST.CDS.3233 or ERR1022308.contigs.RAST.CDS.3860.
- CTP + H+ + 1,2-dianteisopentadecanoyl-sn-glycerol 3-phosphate (12-methyl-tetradecanoyl, anteiso-C15) -> CDP-1,2-dianteisopentadecanoylglycerol (12-methyl-tetradecanoyl, anteiso-C15) + Diphosphate in the cytoplasm. anteisopentadecanoyl-phosphatidate cytidylyltransferase (EC 2.7.7.41), encoded by ERR1022308.contigs.RAST.CDS.5762.
- CDP-1,2-dianteisopentadecanoylglycerol (12-methyl-tetradecanoyl, anteiso-C15) + Glycerol 3-phosphate -> CMP + H+ + Phosphatidylglycerophosphate (12-methyl-tetradecanoyl, anteiso-C15) in the cytoplasm. anteisopentadecanoyl-CDPdiacylglycerolsn-glycerol-3-phosphate 3-phosphatidyltransferase (EC 2.7.8.5), encoded by ERR1022308.contigs.RAST.CDS.3519 or ERR1022308.contigs.RAST.CDS.5894.
- fa12coa,Anteiso-C17:0 CoA Anteisoheptadecanoyl-CoA + Glycerol 3-phosphate -> 1-anteisoheptadecanoyl-sn-glycerol 3-phosphate (14-methyl-hexadecanoyl, anteiso-C17) + CoA in the cytoplasm. anteisoheptadecanoyl-glycerol-3-phosphate O-acyltransferase (EC 2.3.1.15), encoded by ERR1022308.contigs.RAST.CDS.6074 and ERR1022308.contigs.RAST.CDS.5866.
- 1-anteisoheptadecanoyl-sn-glycerol 3-phosphate (14-methyl-hexadecanoyl, anteiso-C17) + fa12coa,Anteiso-C17:0 CoA Anteisoheptadecanoyl-CoA -> CoA + 1,2-dianteisoheptadecanoyl-sn-glycerol 3-phosphate (14-methyl-hexadecanoyl, anteiso-C17) in the cytoplasm. anteisoheptadecanoyl-1-acylglycerol-3-phosphate O-acyltransferase (EC 2.3.1.51), encoded by ERR1022308.contigs.RAST.CDS.3860 or ERR1022308.contigs.RAST.CDS.3233.
- CTP + H+ + 1,2-dianteisoheptadecanoyl-sn-glycerol 3-phosphate (14-methyl-hexadecanoyl, anteiso-C17) -> CDP-1,2-dianteisoheptadecanoylglycerol (14-methyl-hexadecanoyl, anteiso-C17) + Diphosphate in the cytoplasm. anteisoheptadecanoyl-phosphatidate cytidylyltransferase (EC 2.7.7.41), encoded by ERR1022308.contigs.RAST.CDS.5762.

Subsystem: Glycerophospholipid metabolism